Pathway: Terpenoid backbone biosynthesis - Streptomyces tubbatahanensis
KEGG pathway stub00900
Organism: Streptomyces tubbatahanensis (Prokaryotes > Bacteria > Actinomycetota > Streptomyces)
Derived from the reference map by orthology, which does not show that the pathway is active here.
Class: Metabolism > Metabolism of terpenoids and polyketides

Terpenoids, also known as isoprenoids, are a large class of natural products consisting of isoprene (C5) units. There are two biosynthetic pathways, the mevalonate pathway and the non-mevalonate pathway or the MEP/DOXP pathway, for the terpenoid building blocks: isopentenyl diphosphate (IPP) and dimethylallyl diphosphate (DMAPP). The action of prenyltransferases then generates higher-order building blocks: geranyl diphosphate (GPP), farsenyl diphosphate (FPP), and geranylgeranyl diphosphate (GGPP), which are the precursors of monoterpenoids (C10), sesquiterpenoids (C15), and diterpenoids (C20), respectively. Condensation of these building blocks gives rise to the precursors of sterols (C30) and carotenoids (C40). The MEP/DOXP pathway is absent in higher animals and fungi, but in green plants the MEP/DOXP and mevalonate pathways co-exist in separate cellular compartments. The MEP/DOXP pathway, operating in the plastids, is responsible for the formation of essential oil monoterpenes and linalyl acetate, some sesquiterpenes, diterpenes, and carotenoids and phytol. The mevalonate pathway, operating in the cytosol, gives rise to triterpenes, sterols, and most sesquiterpenes.

C5 isoprenoid biosynthesis, non-mevalonate pathway (module M00096, complete in this genome)
(1) D-Glyceraldehyde 3-phosphate + Pyruvate <=> 1-Deoxy-D-xylulose 5-phosphate. Pyruvate + D-Glyceraldehyde 3-phosphate <=> 1-Deoxy-D-xylulose 5-phosphate + CO2 (R05636, EC 2.2.1.7). Catalysed by 1-deoxy-D-xylulose-5-phosphate synthase: dxs (MMF93_26125), MMF93_03920.
(2) 1-Deoxy-D-xylulose 5-phosphate => 2-C-Methyl-D-erythritol 4-phosphate. 2-C-Methyl-D-erythritol 4-phosphate + NADP+ <=> 1-Deoxy-D-xylulose 5-phosphate + NADPH + H+ (R05688, EC 1.1.1.267). Catalysed by 1-deoxy-D-xylulose-5-phosphate reductoisomerase: dxr (MMF93_24745).
(3) 2-C-Methyl-D-erythritol 4-phosphate => 4-(Cytidine 5'-diphospho)-2-C-methyl-D-erythritol. 2-C-Methyl-D-erythritol 4-phosphate + CTP <=> 4-(Cytidine 5'-diphospho)-2-C-methyl-D-erythritol + Diphosphate (R05633, EC 2.7.7.60). Catalysed by 2-C-methyl-D-erythritol 4-phosphate cytidylyltransferase: ispD (MMF93_15160).
(4) 4-(Cytidine 5'-diphospho)-2-C-methyl-D-erythritol => 2-Phospho-4-(cytidine 5'-diphospho)-2-C-methyl-D-erythritol. 4-(Cytidine 5'-diphospho)-2-C-methyl-D-erythritol + ATP <=> 2-Phospho-4-(cytidine 5'-diphospho)-2-C-methyl-D-erythritol + ADP (R05634, EC 2.7.1.148). Catalysed by 4-diphosphocytidyl-2-C-methyl-D-erythritol kinase: MMF93_13925.
(5) 2-Phospho-4-(cytidine 5'-diphospho)-2-C-methyl-D-erythritol => 2-C-Methyl-D-erythritol 2,4-cyclodiphosphate. 2-Phospho-4-(cytidine 5'-diphospho)-2-C-methyl-D-erythritol <=> 2-C-Methyl-D-erythritol 2,4-cyclodiphosphate + CMP (R05637, EC 4.6.1.12). Catalysed by 2-C-methyl-D-erythritol 2,4-cyclodiphosphate synthase: ispF (MMF93_15155).
(6) 2-C-Methyl-D-erythritol 2,4-cyclodiphosphate => 1-Hydroxy-2-methyl-2-butenyl 4-diphosphate. 2-C-Methyl-D-erythritol 2,4-cyclodiphosphate + 2 Reduced ferredoxin <=> 1-Hydroxy-2-methyl-2-butenyl 4-diphosphate + H2O + 2 Oxidized ferredoxin (R08689, EC 1.17.7.1). Catalysed by (E)-4-hydroxy-3-methylbut-2-enyl-diphosphate synthase: ispG (MMF93_24755), ispG (MMF93_03915). Alternatively: 1-Hydroxy-2-methyl-2-butenyl 4-diphosphate + H2O + Oxidized flavodoxin <=> 2-C-Methyl-D-erythritol 2,4-cyclodiphosphate + Reduced flavodoxin (R10859, EC 1.17.7.3). Catalysed by (E)-4-hydroxy-3-methylbut-2-enyl-diphosphate synthase: ispG.
(7) 1-Hydroxy-2-methyl-2-butenyl 4-diphosphate => Isopentenyl diphosphate. 1-Hydroxy-2-methyl-2-butenyl 4-diphosphate + 2 Reduced ferredoxin + 2 H+ <=> Isopentenyl diphosphate + 2 Oxidized ferredoxin + H2O (R05884, EC 1.17.7.4). Catalysed by 4-hydroxy-3-methylbut-2-en-1-yl diphosphate reductase: ispH (MMF93_03960), MMF93_21405.
(8) Isopentenyl diphosphate <=> Dimethylallyl diphosphate (R01123, EC 5.3.3.2). Catalysed by isopentenyl-diphosphate Delta-isomerase: idi (MMF93_28790).

C10-C20 isoprenoid biosynthesis, bacteria (module M00364, complete in this genome)
(1) Dimethylallyl diphosphate + Isopentenyl diphosphate => Geranyl diphosphate. Dimethylallyl diphosphate + Isopentenyl diphosphate <=> Diphosphate + Geranyl diphosphate (R01658, EC 2.5.1.1). Catalysed by geranylgeranyl diphosphate synthase, type I: MMF93_28310, MMF93_28860, MMF93_30280, MMF93_31565, MMF93_03955.
(2) Geranyl diphosphate + Isopentenyl diphosphate => trans,trans-Farnesyl diphosphate. Geranyl diphosphate + Isopentenyl diphosphate <=> Diphosphate + trans,trans-Farnesyl diphosphate (R02003, EC 2.5.1.10). Catalysed by geranylgeranyl diphosphate synthase, type I: MMF93_28310, MMF93_28860, MMF93_30280, MMF93_31565, MMF93_03955.
(3) trans,trans-Farnesyl diphosphate + Isopentenyl diphosphate => Geranylgeranyl diphosphate. trans,trans-Farnesyl diphosphate + Isopentenyl diphosphate <=> Diphosphate + Geranylgeranyl diphosphate (R02061, EC 2.5.1.29). Catalysed by geranylgeranyl diphosphate synthase, type I: MMF93_28310, MMF93_28860, MMF93_30280, MMF93_31565, MMF93_03955.

Further reactions
* Acetyl-CoA <=> Acetoacetyl-CoA. 2 Acetyl-CoA <=> CoA + Acetoacetyl-CoA (R00238, EC 2.3.1.9). Catalysed by acetyl-CoA C-acetyltransferase: MMF93_22500, MMF93_23160, MMF93_28630, MMF93_29310, MMF93_31695, MMF93_04335, MMF93_10170, MMF93_13560, MMF93_19105.
* trans-Anhydromevalonate 5-phosphate => Isopentenyl phosphate. trans-Anhydromevalonate 5-phosphate <=> Isopentenyl phosphate + CO2 (R12895, EC 4.1.1.126). Catalysed by flavin prenyltransferase: MMF93_19055.
* Geranyl diphosphate + Isopentenyl diphosphate => 2-cis,6-trans-Farnesyl diphosphate. Geranyl diphosphate + Isopentenyl diphosphate <=> 2-cis,6-trans-Farnesyl diphosphate + Diphosphate (R08528, EC 2.5.1.68). Catalysed by short-chain Z-isoprenyl diphosphate synthase: MMF93_21275.
* 1-Hydroxy-2-methyl-2-butenyl 4-diphosphate => Dimethylallyl diphosphate. Dimethylallyl diphosphate + 2 Oxidized ferredoxin + H2O <=> 1-Hydroxy-2-methyl-2-butenyl 4-diphosphate + 2 Reduced ferredoxin + 2 H+ (R08210, EC 1.17.7.4). Catalysed by 4-hydroxy-3-methylbut-2-en-1-yl diphosphate reductase: ispH, MMF93_21405.
* trans,trans-Farnesyl diphosphate => di-trans,poly-cis-Undecaprenyl diphosphate. trans,trans-Farnesyl diphosphate + 8 Isopentenyl diphosphate <=> di-trans,poly-cis-Undecaprenyl diphosphate + 8 Diphosphate (R06447, EC 2.5.1.31). Catalysed by undecaprenyl diphosphate synthase: MMF93_10765.

Compounds on the reference map, across all species
Pyruvate; Acetyl-CoA; D-Glyceraldehyde 3-phosphate; Isopentenyl diphosphate; Dimethylallyl diphosphate; Acetoacetyl-CoA; Geranyl diphosphate; Geranylgeranyl diphosphate; (S)-3-Hydroxy-3-methylglutaryl-CoA; (R)-Mevalonate; trans,trans-Farnesyl diphosphate; (R)-5-Phosphomevalonate; (2E,6E)-Farnesol; (R)-5-Diphosphomevalonate; all-trans-Hexaprenyl diphosphate; cis-1,4-Polyisoprene; 2-trans,6-trans-Farnesal; all-trans-Nonaprenyl diphosphate; all-trans-Octaprenyl diphosphate; all-trans-Heptaprenyl diphosphate; Protein C-terminal S-farnesyl-L-cysteine; di-trans,poly-cis-Undecaprenyl diphosphate; Protein C-terminal S-farnesyl-L-cysteine methyl ester; Phytyl diphosphate; ditrans,polycis-Polyprenyl diphosphate; Polyprenol; 2-C-Methyl-D-erythritol 4-phosphate; 4-(Cytidine 5'-diphospho)-2-C-methyl-D-erythritol; 2-Phospho-4-(cytidine 5'-diphospho)-2-C-methyl-D-erythritol; 1-Deoxy-D-xylulose 5-phosphate; 2-C-Methyl-D-erythritol 2,4-cyclodiphosphate; 1-Hydroxy-2-methyl-2-butenyl 4-diphosphate; Isoprene; 2-cis,6-trans-Farnesyl diphosphate; all-trans-Decaprenyl diphosphate; trans,octacis-Decaprenyl diphosphate; Farnesylcysteine; 2-cis,6-cis-Farnesyl diphosphate; tritrans,heptacis-Undecaprenyl diphosphate; trans,polycis-Polyprenyl diphosphate; S-Farnesyl protein; trans,trans-Farnesyl phosphate; Isopentenyl phosphate; (R)-Mevalonate 3-phosphate; (R)-Mevalonate 3,5-bisphosphate; trans-Anhydromevalonate 5-phosphate

Modules complete in this genome
* C10-C20 isoprenoid biosynthesis, bacteria (M00364)
* C10-C20 isoprenoid biosynthesis, archaea (M00365)
* C5 isoprenoid biosynthesis, non-mevalonate pathway (M00096)

Related pathways
* Glycolysis / Gluconeogenesis; Ubiquinone and other terpenoid-quinone biosynthesis; Cysteine and methionine metabolism; Carotenoid biosynthesis; Sesquiterpenoid and triterpenoid biosynthesis
